L-arginine degradation via ADI pathway in Alkaliphilus pronyensis

Class: Amino-acid degradation. Proteins placed by automatic annotation (unreviewed entries).

Sub-pathway: carbamoyl phosphate from L-arginine
Step 1 of 2: arginine deiminase (EC 3.5.3.6). Genes: F8154_14420 (A0A6I0F4X3), arcA (F8154_00150, A0A6I0FR86)
  L-arginine + H2O = L-citrulline + NH4(+) [RHEA:19597]
